Organism: Utricularia gibba
Source: MapMan bin assignment (PLAZA 5.0)

Genes assigned to this bin (13):
unitig_0.g1489, unitig_748.g7246, unitig_52.g17491, unitig_26.g10335, unitig_37.g12797, unitig_8.g5012, unitig_747.g21956, unitig_26.g9926, unitig_8.g4589, unitig_37.g12796, unitig_26.g8795, unitig_0.g792, unitig_578.g16457

MapMan bin: Solute transport > carrier-mediated transport > APC superfamily > NCS-2 family > solute transporter (NAT)
Identifier: 24.2.3.3.2
Parent bin: Solute transport > carrier-mediated transport > APC superfamily > NCS-2 family
